Nucleotide metabolism > purines > ribonucleotide (RN) anabolism > formylglycinamidine RN synthase
Hordeum vulgare, MapMan bin assignment (PLAZA 5.0)

Identifier: 6.1.1.4
Parent bin: Nucleotide metabolism > purines > ribonucleotide (RN) anabolism

Genes assigned to this bin (3):
- Horvu_MOREX_2H01G422900
- Horvu_MOREX_1H01G255400
- Horvu_MOREX_1H01G516800
